Pathway: Porphyrin metabolism - Mycobacterium shottsii
KEGG pathway msho00860
Organism: Mycobacterium shottsii (Prokaryotes > Bacteria > Actinomycetota > Mycobacterium)
Genes are placed on KEGG's reference pathway by orthology. The organism may not use every step.
Class: Metabolism > Metabolism of cofactors and vitamins

Porphyrins are a group of chemical compounds with the backbone ring structure consisting of four linked pyrrole units. Metal complexes of porphyrins, as well as those of corrinoids with the one-carbon shorter ring structure, play important biological roles. They include iron-containing heme, magnesium-containing chlorophyll, nickel-containing coenzyme F430 and cobalt-containing cobamide (such as vitamin B12 coenzyme) as shown in this map.

[Cobalamin biosynthesis, cobyrinate a,c-diamide => cobalamin (module M00122, complete in this genome)]
1. Cob(II)yrinate a,c diamide => Adenosyl cobyrinate a,c diamide. 2 ATP + 2 Cob(II)yrinate a,c diamide + [Reduced NADPH---hemoprotein reductase] <=> 2 Triphosphate + 2 Adenosyl cobyrinate a,c diamide + [Oxidized NADPH---hemoprotein reductase] (R12184, EC 2.5.1.17). Catalysed by cob(I)alamin adenosyltransferase: MSHO_00710; cob(I)alamin adenosyltransferase: cobO (MSHO_53160).
2. Adenosyl cobyrinate a,c diamide => Adenosyl cobyrinate hexaamide. Adenosyl cobyrinate a,c diamide + 4 L-Glutamine + 4 ATP + 4 H2O <=> Adenosyl cobyrinate hexaamide + 4 L-Glutamate + 4 Orthophosphate + 4 ADP (R05225, EC 6.3.5.10). Catalysed by adenosylcobyric acid synthase: cobQ (MSHO_30810).
3. Adenosyl cobyrinate hexaamide => Adenosyl cobinamide. ATP + Adenosyl cobyrinate hexaamide + (R)-1-Aminopropan-2-ol <=> ADP + Orthophosphate + Adenosyl cobinamide (R07302, EC 6.3.1.10). Catalysed by adenosylcobinamide-phosphate synthase: cobD (MSHO_47190).
4. Adenosyl cobinamide => Adenosyl cobinamide phosphate. Adenosyl cobinamide + ATP <=> Adenosyl cobinamide phosphate + ADP (R05221, EC 2.7.1.156). Catalysed by adenosylcobinamide kinase / adenosylcobinamide-phosphate guanylyltransferase: cobU (MSHO_46640). Alternatively: Adenosyl cobinamide + GTP <=> Adenosyl cobinamide phosphate + GDP (R06558, EC 2.7.1.156). Catalysed by adenosylcobinamide kinase / adenosylcobinamide-phosphate guanylyltransferase: cobU.
  Alternative to steps 3-4: Adenosyl cobyrinate hexaamide => Adenosyl cobinamide phosphate. Adenosyl cobyrinate hexaamide + D-1-Aminopropan-2-ol O-phosphate + ATP <=> Adenosyl cobinamide phosphate + ADP + Orthophosphate (R06529, EC 6.3.1.10). Catalysed by adenosylcobinamide-phosphate synthase: cobD.
5. Adenosyl cobinamide phosphate => Adenosine-GDP-cobinamide. Adenosyl cobinamide phosphate + GTP <=> Adenosine-GDP-cobinamide + Diphosphate (R05222, EC 2.7.7.62). Catalysed by adenosylcobinamide kinase / adenosylcobinamide-phosphate guanylyltransferase: cobU.
6. New starting compound: Dimethylbenzimidazole => N1-(5-Phospho-alpha-D-ribosyl)-5,6-dimethylbenzimidazole. Nicotinate D-ribonucleotide + Dimethylbenzimidazole <=> Nicotinate + N1-(5-Phospho-alpha-D-ribosyl)-5,6-dimethylbenzimidazole + H+ (R04148, EC 2.4.2.21). Catalysed by nicotinate-nucleotide--dimethylbenzimidazole phosphoribosyltransferase: cobT (MSHO_46650).
7. N1-(5-Phospho-alpha-D-ribosyl)-5,6-dimethylbenzimidazole => alpha-Ribazole. N1-(5-Phospho-alpha-D-ribosyl)-5,6-dimethylbenzimidazole + H2O <=> alpha-Ribazole + Orthophosphate (R04594, EC 3.1.3.73). Catalysed by ribonuclease H / adenosylcobalamin/alpha-ribazole phosphatase: MSHO_47120.
8. Adenosine-GDP-cobinamide + alpha-Ribazole => Cobamide coenzyme. Cobamide coenzyme + GMP <=> Adenosine-GDP-cobinamide + alpha-Ribazole (R05223, EC 2.7.8.26). Catalysed by adenosylcobinamide-GDP ribazoletransferase: cobS (MSHO_46660).

[Heme biosynthesis, bacteria, glutamyl-tRNA => coproporphyrin III => heme (module M00926, complete in this genome)]
1. L-Glutamyl-tRNA(Glu) => (S)-4-Amino-5-oxopentanoate. L-Glutamyl-tRNA(Glu) + NADPH + H+ <=> (S)-4-Amino-5-oxopentanoate + tRNA(Glu) + NADP+ (R04109, EC 1.2.1.70). Catalysed by glutamyl-tRNA reductase: hemA (MSHO_25950).
2. (S)-4-Amino-5-oxopentanoate => 5-Aminolevulinate. 5-Aminolevulinate <=> (S)-4-Amino-5-oxopentanoate (R02272, EC 5.4.3.8). Catalysed by glutamate-1-semialdehyde 2,1-aminomutase: hemL (MSHO_26290).
3. 5-Aminolevulinate => Porphobilinogen. 2 5-Aminolevulinate <=> Porphobilinogen + 2 H2O (R00036, EC 4.2.1.24). Catalysed by porphobilinogen synthase: hemB (MSHO_25980).
4. Porphobilinogen => Hydroxymethylbilane. 4 Porphobilinogen + H2O <=> Hydroxymethylbilane + 4 Ammonia (R00084, EC 2.5.1.61). Catalysed by hydroxymethylbilane synthase: hemC (MSHO_25960).
5. Hydroxymethylbilane => Uroporphyrinogen III. Hydroxymethylbilane <=> Uroporphyrinogen III + H2O (R03165, EC 4.2.1.75). Catalysed by uroporphyrinogen-III synthase: MSHO_19230; uroporphyrinogen III methyltransferase / synthase: hemD (MSHO_25970).
6. Uroporphyrinogen III => Coproporphyrinogen III. Uroporphyrinogen III <=> Coproporphyrinogen III + 4 CO2 (R03197, EC 4.1.1.37). Catalysed by uroporphyrinogen decarboxylase: hemE (MSHO_51450).
7. Coproporphyrinogen III => Coproporphyrin III. Coproporphyrinogen III + 3 Oxygen <=> Coproporphyrin III + 3 Hydrogen peroxide (R04178, EC 1.3.3.15). Catalysed by protoporphyrinogen/coproporphyrinogen III oxidase: hemY (MSHO_51440).
8. Coproporphyrin III => Fe-coproporphyrin III. Fe-coproporphyrin III + 2 H+ <=> Coproporphyrin III + Fe2+ (R11329, EC 4.99.1.9). Catalysed by protoporphyrin/coproporphyrin ferrochelatase: hemH (MSHO_35350).
9. Fe-coproporphyrin III => Heme. Fe-coproporphyrin III + 2 Hydrogen peroxide <=> Heme + 2 CO2 + 4 H2O (R11522, EC 1.3.98.5). Catalysed by hydrogen peroxide-dependent heme synthase: MSHO_51430.

[Siroheme biosynthesis, glutamyl-tRNA => siroheme (module M00846, complete in this genome)]
1. L-Glutamyl-tRNA(Glu) => (S)-4-Amino-5-oxopentanoate. Reaction R04109 (hemA), as in step 1 of module M00926.
2. (S)-4-Amino-5-oxopentanoate => 5-Aminolevulinate. Reaction R02272 (hemL), as in step 2 of module M00926.
3. 5-Aminolevulinate => Porphobilinogen. Reaction R00036 (hemB), as in step 3 of module M00926.
4. Porphobilinogen => Hydroxymethylbilane. Reaction R00084 (hemC), as in step 4 of module M00926.
5. Hydroxymethylbilane => Uroporphyrinogen III. Reaction R03165 (MSHO_19230, hemD), as in step 5 of module M00926.
6. Uroporphyrinogen III => Precorrin 2. 2 S-Adenosyl-L-methionine + Uroporphyrinogen III <=> 2 S-Adenosyl-L-homocysteine + Precorrin 2 (R03194, EC 2.1.1.107). Catalysed by uroporphyrin-III C-methyltransferase / precorrin-2 dehydrogenase / sirohydrochlorin ferrochelatase: cysG (MSHO_53140); uroporphyrinogen III methyltransferase / synthase: hemD.
7. Precorrin 2 => Sirohydrochlorin. Precorrin 2 + NAD+ <=> Sirohydrochlorin + NADH + H+ (R03947, EC 1.3.1.76). Catalysed by uroporphyrin-III C-methyltransferase / precorrin-2 dehydrogenase / sirohydrochlorin ferrochelatase: cysG.
8. Sirohydrochlorin => Siroheme. Siroheme + 2 H+ <=> Fe2+ + Sirohydrochlorin (R02864, EC 4.99.1.4). Catalysed by uroporphyrin-III C-methyltransferase / precorrin-2 dehydrogenase / sirohydrochlorin ferrochelatase: cysG.

[Cobalamin biosynthesis, aerobic, uroporphyrinogen III => precorrin 2 => cobyrinate a,c-diamide (module M00925, partly present)]
1. Uroporphyrinogen III => Precorrin 2. Reaction R03194 (cysG, hemD), as in step 6 of module M00846.
2. Precorrin 2 => Precorrin 3A. S-Adenosyl-L-methionine + Precorrin 2 <=> S-Adenosyl-L-homocysteine + Precorrin 3A + H+ (R03948, EC 2.1.1.130). Catalysed by precorrin-2 C20-methyltransferase / precorrin-3B C17-methyltransferase: cobIJ (MSHO_44060).
3. Precorrin 3A => Precorrin 3B. Precorrin 3A + Oxygen + NADH + H+ <=> Precorrin 3B + NAD+ + H2O (R05217, EC 1.14.13.83). Catalysed by precorrin-3B synthase: cobG (MSHO_44080).
4. Precorrin 3B => Precorrin 4. S-Adenosyl-L-methionine + Precorrin 3B <=> S-Adenosyl-L-homocysteine + Precorrin 4 (R05180, EC 2.1.1.131). Catalysed by precorrin-2 C20-methyltransferase / precorrin-3B C17-methyltransferase: cobIJ.
5. Precorrin 4 => Precorrin 5. S-Adenosyl-L-methionine + Precorrin 4 <=> S-Adenosyl-L-homocysteine + Precorrin 5 (R05181, EC 2.1.1.133). Catalysed by precorrin-4/cobalt-precorrin-4 C11-methyltransferase: cobM (MSHO_43990).
6. Precorrin 5 => Precorrin 6X. Precorrin 6X + Acetate + S-Adenosyl-L-homocysteine <=> Precorrin 5 + S-Adenosyl-L-methionine + H2O (R05219, EC 2.1.1.152). Catalysed by precorrin-6A synthase: cobF (MSHO_20280).
7. Precorrin 6X => Precorrin 6Y. Precorrin 6Y + NADP+ <=> Precorrin 6X + NADPH + H+ (R05150, EC 1.3.1.54). Catalysed by precorrin-6A/cobalt-precorrin-6A reductase: cobK (MSHO_44000).
8. Precorrin 6Y => Precorrin 8X. 2 S-Adenosyl-L-methionine + Precorrin 6Y <=> 2 S-Adenosyl-L-homocysteine + Precorrin 8X + CO2 (R05149, EC 2.1.1.132). Catalysed by precorrin-6B C5,15-methyltransferase / cobalt-precorrin-6B C5,C15-methyltransferase: cobL (MSHO_43980).
9. Precorrin 8X <=> Hydrogenobyrinate (R05177, EC 5.4.99.61). Catalysed by precorrin-8X/cobalt-precorrin-8 methylmutase: cobH (MSHO_44070).
10. Hydrogenobyrinate => Hydrogenobyrinate a,c diamide. Hydrogenobyrinate + 2 L-Glutamine + 2 ATP + 2 H2O <=> Hydrogenobyrinate a,c diamide + 2 Orthophosphate + 2 L-Glutamate + 2 ADP (R05224, EC 6.3.5.9). Catalysed by cobyrinic acid a,c-diamide synthase: cobB_3 (MSHO_53150).
11. Hydrogenobyrinate a,c diamide => Cob(II)yrinate a,c diamide. Hydrogenobyrinate a,c diamide + Cobalt ion + ATP + H2O <=> Cob(II)yrinate a,c diamide + Orthophosphate + ADP + H+ (R05227, EC 6.6.1.2). Catalysed by cobaltochelatase CobN: cobN (MSHO_44150).

[Heme biosynthesis, plants and bacteria, glutamate => heme (module M00121, partly present)]
1. L-Glutamate => L-Glutamyl-tRNA(Glu). tRNA(Glu) + L-Glutamate + ATP <=> L-Glutamyl-tRNA(Glu) + Diphosphate + AMP (R05578, EC 6.1.1.17). Catalysed by glutamyl-tRNA synthetase: gltX (MSHO_55260).
2. L-Glutamyl-tRNA(Glu) => (S)-4-Amino-5-oxopentanoate. Reaction R04109 (hemA), as in step 1 of module M00926.
3. (S)-4-Amino-5-oxopentanoate => 5-Aminolevulinate. Reaction R02272 (hemL), as in step 2 of module M00926.
4. 5-Aminolevulinate => Porphobilinogen. Reaction R00036 (hemB), as in step 3 of module M00926.
5. Porphobilinogen => Hydroxymethylbilane. Reaction R00084 (hemC), as in step 4 of module M00926.
6. Hydroxymethylbilane => Uroporphyrinogen III. Reaction R03165 (MSHO_19230, hemD), as in step 5 of module M00926.
7. Uroporphyrinogen III => Coproporphyrinogen III. Reaction R03197 (hemE), as in step 6 of module M00926.
8. Coproporphyrinogen III => Protoporphyrinogen IX. Reaction R03220 or R06895. No gene is listed for this step.
9. Protoporphyrinogen IX => Protoporphyrin. Protoporphyrinogen IX + 3 Oxygen <=> Protoporphyrin + 3 Hydrogen peroxide (R03222, EC 1.3.3.4). Catalysed by protoporphyrinogen/coproporphyrinogen III oxidase: hemY.
10. Protoporphyrin => Heme. Protoporphyrin + Fe2+ <=> Heme + 2 H+ (R00310, EC 4.98.1.1). Catalysed by protoporphyrin/coproporphyrin ferrochelatase: hemH.

[Further reactions]
  Cobalt-sirohydrochlorin => Cobalt-factor III. Cobalt-sirohydrochlorin + S-Adenosyl-L-methionine <=> Cobalt-factor III + S-Adenosyl-L-homocysteine (R05808, EC 2.1.1.151). Catalysed by precorrin-2 C20-methyltransferase / precorrin-3B C17-methyltransferase: cobIJ.
  Cobalt-precorrin 4 => Cobalt-precorrin 5A. Cobalt-precorrin 4 + S-Adenosyl-L-methionine <=> Cobalt-precorrin 5A + S-Adenosyl-L-homocysteine (R05810, EC 2.1.1.271). Catalysed by precorrin-4/cobalt-precorrin-4 C11-methyltransferase: cobM.
  Cobalt-precorrin 6 => Cobalt-dihydro-precorrin 6. Cobalt-precorrin 6 + NADH + H+ <=> Cobalt-dihydro-precorrin 6 + NAD+ (R05812, EC 1.3.1.106). Catalysed by precorrin-6A/cobalt-precorrin-6A reductase: cobK.
  Cobalt-dihydro-precorrin 6 => Cobalt-precorrin 7. Cobalt-dihydro-precorrin 6 + S-Adenosyl-L-methionine <=> Cobalt-precorrin 7 + S-Adenosyl-L-homocysteine + CO2 (R07774, EC 2.1.1.196). Catalysed by precorrin-6B C5,15-methyltransferase / cobalt-precorrin-6B C5,C15-methyltransferase: cobL.
  Cobalt-precorrin 7 => Cobalt-precorrin 8. Cobalt-precorrin 7 + S-Adenosyl-L-methionine <=> Cobalt-precorrin 8 + S-Adenosyl-L-homocysteine (R07775, EC 2.1.1.289). Catalysed by precorrin-6B C5,15-methyltransferase / cobalt-precorrin-6B C5,C15-methyltransferase: cobL.
  Cobalt-precorrin 8 <=> Cobyrinate (R05814, EC 5.4.99.60). Catalysed by precorrin-8X/cobalt-precorrin-8 methylmutase: cobH.
  Cobyrinate => Cob(II)yrinate a,c diamide. Cobyrinate + 2 L-Glutamine + 2 ATP + 2 H2O <=> Cob(II)yrinate a,c diamide + 2 L-Glutamate + 2 ADP + 2 Orthophosphate (R05815, EC 6.3.5.11). Catalysed by cobyrinic acid a,c-diamide synthase: cobB_3.
  Cob(I)yrinate a,c diamide => Adenosyl cobyrinate a,c diamide. Cob(I)yrinate a,c diamide + ATP <=> Adenosyl cobyrinate a,c diamide + Triphosphate (R05220, EC 2.5.1.17). Catalysed by cob(I)alamin adenosyltransferase: MSHO_00710; cob(I)alamin adenosyltransferase: cobO.
  Uroporphyrinogen I => Coproporphyrinogen I. Uroporphyrinogen I <=> Coproporphyrinogen I + 4 CO2 (R04972, EC 4.1.1.37). Catalysed by uroporphyrinogen decarboxylase: hemE.
  Protoporphyrin => Magnesium protoporphyrin. ATP + Protoporphyrin + Magnesium cation + H2O <=> ADP + Orthophosphate + Magnesium protoporphyrin + 2 H+ (R03877, EC 6.6.1.1). Catalysed by magnesium chelatase subunit D: MSHO_53170; magnesium chelatase subunit I: MSHO_03450.
  Fe2+ => Fe3+. Oxygen + 4 Fe2+ + 4 H+ <=> 4 Fe3+ + 2 H2O (R00078, EC 1.16.3.1). Catalysed by bacterioferritin: bfr (MSHO_41320); bacterioferritin B: bfrB (MSHO_08180); multicopper oxidase: mmcO (MSHO_57810).
  Biliverdin => Bilirubin. Bilirubin + Oxidised coenzyme F420-(gamma-Glu)n <=> Biliverdin + Reduced coenzyme F420-(gamma-Glu)n (R12481, EC 1.3.98.-). Catalysed by F420H(2)-dependent biliverdin reductase: MSHO_43960.
  Heme => Heme O. Heme + H2O + trans,trans-Farnesyl diphosphate <=> Heme O + Diphosphate (R07411, EC 2.5.1.141). Catalysed by heme o synthase: ctaB (MSHO_34980).
  Heme O => Heme A. Heme O + H2O + 2 Acceptor <=> Heme A + 2 Reduced acceptor (R07412, EC 1.17.99.9). Catalysed by heme a synthase: MSHO_35050.
  Cob(I)alamin => Cobamide coenzyme. ATP + Cob(I)alamin <=> Triphosphate + Cobamide coenzyme (R01492, EC 2.5.1.17). Catalysed by cob(I)alamin adenosyltransferase: MSHO_00710; cob(I)alamin adenosyltransferase: cobO.
  Cobinamide => Adenosyl cobinamide. ATP + Cobinamide <=> Triphosphate + Adenosyl cobinamide (R07268, EC 2.5.1.17). Catalysed by cob(I)alamin adenosyltransferase: MSHO_00710; cob(I)alamin adenosyltransferase: cobO.

[Other genes on the map]
  [EC:6.6.1.1]

[Compounds on the reference map, across all species]
L-Glutamate; Heme; Glycine; L-Threonine; Cobamide coenzyme; 5-Aminolevulinate; Bilirubin; Biliverdin; Cytochrome c; Cob(II)alamin; Siroheme; Cob(I)alamin; Porphobilinogen; Aquacob(III)alamin; Hydroxymethylbilane; Uroporphyrinogen III; Protoporphyrinogen IX; Hemoglobin; Chlorophyllide; Protoporphyrin; Precorrin 2; Uroporphyrin III; 4,5-Dioxopentanoate; Cyanocobalamin; Protochlorophyllide; L-Glutamyl-tRNA(Glu); Transferrin[Fe(II)]2; Dimethylbenzimidazole; Transferrin[Fe(III)]2; (R)-1-Aminopropan-2-ol; Coproporphyrinogen III; Aminoimidazole ribotide; Magnesium protoporphyrin; (S)-4-Amino-5-oxopentanoate; D-1-Aminopropan-2-ol O-phosphate; Magnesium protoporphyrin monomethyl ester; N1-(5-Phospho-alpha-D-ribosyl)-5,6-dimethylbenzimidazole; Chlorophyll a; Chlorophyll b; Uroporphyrinogen I; Uroporphyrin I; Coproporphyrinogen I; Coproporphyrin I; Coproporphyrin III; Precorrin 3A; Cobyrinate; Cobinamide; alpha-Ribazole; Coenzyme F430; Sirohydrochlorin; Apoferritin; Apotransferrin; Oxyhemoglobin; Myoglobin; Cytochrome a; Catalase; Peroxidase; (3Z)-Phycocyanobilin; Bilirubin beta-diglucuronide; L-Urobilinogen; I-Urobilinogen; D-Urobilinogen; L-Urobilin; Urobilin; D-Urobilin; Pheophytin a; Bacteriopheophytin; (3Z)-Phycoerythrobilin; (3Z)-Phytochromobilin; Precorrin 6Y; Precorrin 6X; Hydrogenobyrinate; Precorrin 3B; Precorrin 4; Precorrin 8X; Precorrin 5; Hydrogenobyrinate a,c diamide; Cob(II)yrinate a,c diamide; Cob(I)yrinate a,c diamide; Adenosyl cobyrinate a,c diamide; Adenosyl cobyrinate hexaamide; Adenosyl cobinamide; Adenosyl cobinamide phosphate; Adenosine-GDP-cobinamide; Bacteriochlorophyll a; Bacteriochlorophyll b; Cobalt-sirohydrochlorin; Cobalt-precorrin 4; Cobalt-precorrin 6; Cobalt-dihydro-precorrin 6; Cobalt-precorrin 8; 15,16-Dihydrobiliverdin; 13(1)-Hydroxy-magnesium-protoporphyrin IX 13-monomethyl ester; 13(1)-Oxo-magnesium-protoporphyrin IX 13-monomethyl ester; Divinylprotochlorophyllide; Divinyl chlorophyllide a; Divinylchlorophyll a; Zn-Bacteriochlorophyll a; L-Threonine O-3-phosphate; Fe2+; Fe3+; Heme A; Heme O; Cobalt-precorrin 5A; Cobalt-precorrin 5B; Cobalt-precorrin 7; 7(1)-Hydroxychlorophyllide a; Chlorophyllide b; Cobalt-factor III; Pheophorbide a; Red chlorophyll catabolite; Pyropheophorbide a; Primary fluorescent chlorophyll catabolite; 7(1)-Hydroxychlorophyll a; 3-Vinylbacteriochlorophyllide a; 3-Hydroxyethylbacteriochlorophyllide a; 3-Hydroxyethylchlorophyllide a; Bacteriochlorophyllide a; Bacteriochlorophyllide b; 8-Ethyl-12-methyl-3-vinylbacteriochlorophyllide d; Bacteriochlorophyllide d; Bacteriochlorophyllide c; Bacteriochlorophyll d; Bacteriochlorophyll c; Ferritin; 5-Oxo-delta-bilirubin; Geranylgeranyl bacteriochlorophyllide a; Fe-coproporphyrin III; 8,12-Diethyl-3-vinylbacteriochlorophyllide d; 12-Ethyl-8-propyl-3-vinylbacteriochlorophyllide d; 12-Ethyl-8-isobutyl-3-vinylbacteriochlorophyllide d; 8-Ethyl-12-methylbacteriochlorophyllide d; 8,12-Diethylbacteriochlorophyllide d; 12-Ethyl-8-propylbacteriochlorophyllide d; 12-Ethyl-8-isobutylbacteriochlorophyllide d; Geranylgeranyl bacteriochlorophyllide b; Nickel-sirohydrochlorin; Nickel-sirohydrochlorin a,c-diamide; 15,17(3)-Seco-F430-17(3)-acid; Bacteriochlorophyllide e; Biliverdin-IX-delta; Biliverdin-IX-beta; 5-Hydroxybenzimidazole; 12,18-Didecarboxysiroheme; Dihydro-heme d1; Heme d1; 5-Methoxybenzimidazole; 5-Methoxy-6-methylbenzimidazole

[Modules complete in this genome]
  Cobalamin biosynthesis, cobyrinate a,c-diamide => cobalamin (M00122)
  Siroheme biosynthesis, glutamyl-tRNA => siroheme (M00846)
  Heme biosynthesis, bacteria, glutamyl-tRNA => coproporphyrin III => heme (M00926)

[Related pathways]
  Purine metabolism; Alanine, aspartate and glutamate metabolism; Glycine, serine and threonine metabolism; Riboflavin metabolism
